Naumovozyma_castellii (Yeast-Species-GEMs, models): Meiosis - yeast
Organism: Naumovozyma castellii
5 reactions and 15 genes.

1. adenylate cyclase, EC 4.6.1.1
   ATP → 3',5'-cyclic AMP + diphosphate  (cytoplasm)
   Genes: G0VEW6_NAUCC
   KEGG R00089; MetaNetX MNXR95444

2. D-fructose transport
   D-fructose [extracellular] + H+ [extracellular] → D-fructose [cytoplasm] + H+ [cytoplasm]
   Genes: NCAS0H01880 or NCAS0E00160 or NCAS0I03210 or NCAS0F00120 or NCAS0H03600 or G0VJ21_NAUCC or NCAS0J00120 or NCAS0J00170 or NCAS0I03210 or NCAS0E03210 or NCAS0A08630 or NCAS0I03160 or NCAS0C02990 or NCAS0I03210
   MetaNetX MNXR99664

3. D-galactose transport
   D-galactose [extracellular] + H+ [extracellular] → D-galactose [cytoplasm] + H+ [cytoplasm]
   Genes: NCAS0H01880 or NCAS0E00160 or NCAS0I03210 or NCAS0F00120 or NCAS0H03600 or G0VJ21_NAUCC or NCAS0J00120 or NCAS0J00170 or NCAS0I03210 or G0VFD9_NAUCC or NCAS0E03210 or NCAS0A08630 or NCAS0I03160 or NCAS0C02990 or NCAS0I03210
   MetaNetX MNXR100026

4. D-mannose transport
   D-mannose [extracellular] + H+ [extracellular] → D-mannose [cytoplasm] + H+ [cytoplasm]
   Genes: NCAS0H01880 or NCAS0E00160 or NCAS0I03210 or NCAS0F00120 or NCAS0H03600 or G0VJ21_NAUCC or NCAS0J00120 or NCAS0J00170 or NCAS0I03210 or NCAS0E03210 or NCAS0A08630 or NCAS0I03160 or NCAS0C02990 or NCAS0I03210
   MetaNetX MNXR101403

5. glucose transport
   D-glucose [extracellular] → D-glucose [cytoplasm]
   Genes: NCAS0H01880 or NCAS0E00160 or NCAS0I03210 or NCAS0F00120 or NCAS0H03600 or G0VJ21_NAUCC or NCAS0J00120 or NCAS0J00170 or NCAS0I03210 or NCAS0E03210 or G0V8F1_NAUCC or NCAS0A08630 or NCAS0I03160 or NCAS0C02990 or NCAS0I03210
   MetaNetX MNXR100188